# Vesicle trafficking > post-Golgi trafficking > vesicle tethering > GARP/EARP complexes

Organism: Digitaria exilis
Source: MapMan bin assignment (PLAZA 5.0)

Vesicle trafficking > post-Golgi trafficking > vesicle tethering > GARP/EARP complexes > component VPS51/UNH (2):
- Dexi9B01G0009140
- Dexi9A01G0009500

Vesicle trafficking > post-Golgi trafficking > vesicle tethering > GARP/EARP complexes > component VPS52/POK (4):
Dexi9A01G0019910, Dexi9A01G0032440, Dexi9B01G0019670, Dexi9B01G0031190

Vesicle trafficking > post-Golgi trafficking > vesicle tethering > GARP/EARP complexes > component VPS53/HIT1 (2):
- Dexi5A01G0035960
- Dexi5B01G0035940

Vesicle trafficking > post-Golgi trafficking > vesicle tethering > GARP/EARP complexes > GARP-specific component VPS54 (2):
- Dexi7B01G0002080
- Dexi7A01G0001140

Vesicle trafficking > post-Golgi trafficking > vesicle tethering > GARP/EARP complexes > EARP-specific component Syndetin-like (2):
- Dexi9A01G0029750
- Dexi9B01G0028620

Identifier: 22.3.4.8
Parent bin: Vesicle trafficking > post-Golgi trafficking > vesicle tethering
Child terms with annotated genes: Vesicle trafficking > post-Golgi trafficking > vesicle tethering > GARP/EARP complexes > component VPS51/UNH (2); Vesicle trafficking > post-Golgi trafficking > vesicle tethering > GARP/EARP complexes > component VPS52/POK (4); Vesicle trafficking > post-Golgi trafficking > vesicle tethering > GARP/EARP complexes > component VPS53/HIT1 (2); Vesicle trafficking > post-Golgi trafficking > vesicle tethering > GARP/EARP complexes > GARP-specific component VPS54 (2); Vesicle trafficking > post-Golgi trafficking > vesicle tethering > GARP/EARP complexes > EARP-specific component Syndetin-like (2)
